Drug metabolism - other enzymes in [Mollicutes] bacterium Phil14 (metagenomic species pangenome msp_1666)
Subsystem of Gut microbiome atlas model msp_1666, a genome-scale metabolic model of [Mollicutes] bacterium Phil14 (metagenomic species pangenome msp_1666). It holds 9 reactions.
The model file names no subsystems; reactions are grouped by the subsystem or pathway that their identifiers have in BiGG, VMH, KEGG or MetaCyc, so a group may be only a fragment of its pathway.

1. 5'-deoxy-5-fluorocytidine aminohydrolase (rxn11749), EC 3.5.4.5
   NH3 + Doxifluridine => H2O + H+ + 5'-Deoxy-5-fluorocytidine  (cytosol)

2. 5-fluorouridine:phosphate alpha-D-ribosyltransferase (rxn11757), EC 2.4.2.3
   Ribose 1-phosphate + 5-FU <=> Phosphate + H+ + 5-Fluorouridine  (cytosol)

3. ATP:5-fluorouridine 5'-phosphotransferase (rxn11760), EC 2.7.1.48
   ATP + 5-Fluorouridine <=> ADP + 5-Fluorouridine monophosphate  (cytosol)

4. 5-fluorouridine monophosphate:diphosphate (rxn11759), EC 2.4.2.10
   PRPP + 5-FU => PPi + 5-Fluorouridine monophosphate  (cytosol)

5. 6-thioinosine 5'-monophosphate:diphosphate (rxn11765), EC 2.4.2.8
   PRPP + Mercaptopurine <=> PPi + 6-Thioinosine 5'-monophosphate  (cytosol)

6. 6-thioinosine 5'-monophosphate:NAD+ oxidoreductase (rxn11768), EC 1.1.1.205
   H2O + NAD + 6-Thioinosine 5'-monophosphate <=> NADH + H+ + 6-Thioxanthine 5'-monophosphate  (cytosol)

7. 6-methylthiopurine 5'-monophosphate ribonucleotide:diphosphate (rxn11766), EC 2.4.2.8
   PRPP + 6-Methylmercaptopurine => PPi + 6-Methylthioinosine-5'-monophosphate  (cytosol)

8. 6-thioguanosine monophosphate:diphosphate (rxn11773), EC 2.4.2.8
   PRPP + Thioguanine <=> PPi + 6-Thioguanosine monophosphate  (cytosol)

9. 6-thioxanthine 5'-monophosphate:L-glutamine amido-ligase (rxn11772), EC 6.3.5.2
   PPi + AMP + L-Glutamate + H+ + 6-Thioguanosine monophosphate => H2O + ATP + L-Glutamine + 6-Thioxanthine 5'-monophosphate  (cytosol)